MapMan bin: Enzyme classification > EC_2 transferases
Species: Chlamydomonas reinhardtii
Database: MapMan bin assignment (PLAZA 5.0)
Identifier: 50.2
Parent bin: Enzyme classification
Child terms with annotated genes: Enzyme classification > EC_2 transferases > EC_2.1 transferase transferring one-carbon group (4); Enzyme classification > EC_2 transferases > EC_2.2 transferase transferring aldehyde or ketonic group (2); Enzyme classification > EC_2 transferases > EC_2.3 acyltransferase (3); Enzyme classification > EC_2 transferases > EC_2.4 glycosyltransferase (12); Enzyme classification > EC_2 transferases > EC_2.5 transferase transferring alkyl or aryl group, other than methyl group (6); Enzyme classification > EC_2 transferases > EC_2.6 transferase transferring nitrogenous group (2); Enzyme classification > EC_2 transferases > EC_2.7 transferase transferring phosphorus-containing group (489); Enzyme classification > EC_2 transferases > EC_2.8 transferase transferring sulfur-containing group (3); Enzyme classification > EC_2 transferases > EC_2.9 transferase transferring selenium-containing group (1)

Enzyme classification > EC_2 transferases > EC_2.1 transferase transferring one-carbon group (4):
CHLRE_02g089200v5, CHLRE_07g352600v5, CHLRE_01g050050v5, CHLRE_06g288100v5

Enzyme classification > EC_2 transferases > EC_2.2 transferase transferring aldehyde or ketonic group (2):
- CHLRE_14g630847v5 (uncharacterized protein)
- CHLRE_01g032650v5 (uncharacterized protein)

Enzyme classification > EC_2 transferases > EC_2.3 acyltransferase (3):
- CHLRE_04g228350v5 (uncharacterized protein)
- CHLRE_06g258733v5 (uncharacterized protein)
- CHLRE_08g373347v5 (uncharacterized protein)

Enzyme classification > EC_2 transferases > EC_2.4 glycosyltransferase (12):
CHLRE_04g215150v5, CHLRE_06g268550v5, CHLRE_06g278221v5, CHLRE_07g322884v5, CHLRE_09g406750v5, CHLRE_12g521700v5, CHLRE_14g625225v5, CHLRE_16g659450v5, CHLRE_16g659500v5, CHLRE_16g659550v5, CHLRE_16g662350v5, CHLRE_18g749697v5

Enzyme classification > EC_2 transferases > EC_2.5 transferase transferring alkyl or aryl group, other than methyl group (6):
CHLRE_12g558450v5 CHLRE_03g172850v5 CHLRE_17g717350v5 CHLRE_08g367600v5 CHLRE_16g685550v5 CHLRE_16g664250v5

Enzyme classification > EC_2 transferases > EC_2.6 transferase transferring nitrogenous group (2):
CHLRE_16g650650v5, CHLRE_09g413750v5

Enzyme classification > EC_2 transferases > EC_2.7 transferase transferring phosphorus-containing group (489):
CHLRE_01g001200v5, CHLRE_01g001678v5, CHLRE_01g001700v5, CHLRE_01g002550v5, CHLRE_01g003524v5, CHLRE_01g003800v5, CHLRE_01g008150v5, CHLRE_01g008650v5, CHLRE_01g011800v5, CHLRE_01g011850v5, CHLRE_01g012950v5, CHLRE_01g014500v5, CHLRE_01g016570v5, CHLRE_01g025250v5, CHLRE_01g029500v5, CHLRE_01g030100v5, CHLRE_01g030600v5, CHLRE_01g030700v5, CHLRE_01g031300v5, CHLRE_01g032850v5, CHLRE_01g034900v5, CHLRE_01g036000v5, CHLRE_01g036250v5, CHLRE_01g036650v5, CHLRE_01g036700v5,
CHLRE_01g036900v5, CHLRE_01g037100v5, CHLRE_01g038000v5, CHLRE_01g041550v5, CHLRE_01g045600v5, CHLRE_01g048650v5, CHLRE_01g052800v5, CHLRE_01g052850v5, CHLRE_01g054750v5, CHLRE_01g055457v5, CHLRE_01g064362v5, CHLRE_01g064727v5, CHLRE_02g074370v5, CHLRE_02g074850v5, CHLRE_02g075350v5, CHLRE_02g075850v5, CHLRE_02g075900v5, CHLRE_02g076000v5, CHLRE_02g076900v5, CHLRE_02g081950v5, CHLRE_02g087750v5, CHLRE_02g087800v5, CHLRE_02g087850v5, CHLRE_02g087900v5, CHLRE_02g095053v5,
CHLRE_02g095099v5, CHLRE_02g095117v5, CHLRE_02g095129v5, CHLRE_02g095300v5, CHLRE_02g097500v5, CHLRE_02g098550v5, CHLRE_02g098600v5, CHLRE_02g099550v5, CHLRE_02g099750v5, CHLRE_02g102650v5, CHLRE_02g102900v5, CHLRE_02g103900v5, CHLRE_02g104201v5, CHLRE_02g104450v5, CHLRE_02g106650v5, CHLRE_02g107000v5, CHLRE_02g108601v5, CHLRE_02g108650v5, CHLRE_02g108700v5, CHLRE_02g108750v5, CHLRE_02g111014v5, CHLRE_02g111500v5, CHLRE_02g111550v5, CHLRE_02g111950v5, CHLRE_02g112333v5,
CHLRE_02g112500v5, CHLRE_02g113350v5, CHLRE_02g113600v5, CHLRE_02g114200v5, CHLRE_02g116700v5, CHLRE_02g117050v5, CHLRE_02g117813v5, CHLRE_02g141800v5, CHLRE_02g141806v5, CHLRE_02g141826v5, CHLRE_02g141886v5, CHLRE_02g141926v5, CHLRE_02g141946v5, CHLRE_02g141966v5, CHLRE_02g142226v5, CHLRE_02g145500v5, CHLRE_02g146851v5, CHLRE_02g147900v5, CHLRE_03g144011v5, CHLRE_03g144264v5, CHLRE_03g144464v5, CHLRE_03g144484v5, CHLRE_03g144847v5, CHLRE_03g144987v5, CHLRE_03g146067v5,
CHLRE_03g148850v5, CHLRE_03g151300v5, CHLRE_03g153150v5, CHLRE_03g154250v5, CHLRE_03g157200v5, CHLRE_03g157250v5, CHLRE_03g158300v5, CHLRE_03g160350v5, CHLRE_03g160900v5, CHLRE_03g164250v5, CHLRE_03g169100v5, CHLRE_03g169500v5, CHLRE_03g175600v5, CHLRE_03g176400v5, CHLRE_03g181700v5, CHLRE_03g184450v5, CHLRE_03g187300v5, CHLRE_03g190050v5, CHLRE_03g193250v5, CHLRE_03g194500v5, CHLRE_03g194600v5, CHLRE_03g198550v5, CHLRE_03g199050v5, CHLRE_03g200200v5, CHLRE_03g203500v5,
CHLRE_03g205950v5, CHLRE_03g206202v5, CHLRE_03g206257v5, CHLRE_03g206369v5, CHLRE_03g206650v5, CHLRE_03g209505v5, CHLRE_03g210065v5, CHLRE_03g210849v5, CHLRE_04g217700v5, CHLRE_04g217923v5, CHLRE_04g217928v5, CHLRE_04g217940v5, CHLRE_04g217943v5, CHLRE_04g217950v5, CHLRE_04g220000v5, CHLRE_04g220050v5, CHLRE_04g223200v5, CHLRE_04g223500v5, CHLRE_04g224450v5, CHLRE_04g228208v5, CHLRE_04g228300v5, CHLRE_04g228800v5, CHLRE_04g228850v5, CHLRE_04g230438v5, CHLRE_05g233550v5,
CHLRE_05g233600v5, CHLRE_05g234656v5, CHLRE_05g234700v5, CHLRE_05g235450v5, CHLRE_05g236000v5, CHLRE_05g236216v5, CHLRE_05g238100v5, CHLRE_05g246200v5, CHLRE_06g251050v5, CHLRE_06g253200v5, CHLRE_06g265550v5, CHLRE_06g266000v5, CHLRE_06g266100v5, CHLRE_06g266150v5, CHLRE_06g266250v5, CHLRE_06g266450v5, CHLRE_06g267400v5, CHLRE_06g267650v5, CHLRE_06g268950v5, CHLRE_06g271100v5, CHLRE_06g274550v5, CHLRE_06g275450v5, CHLRE_06g278140v5, CHLRE_06g278230v5, CHLRE_06g278231v5,
CHLRE_06g278254v5, CHLRE_06g278265v5, CHLRE_06g279050v5, CHLRE_06g280950v5, CHLRE_06g287400v5, CHLRE_06g287450v5, CHLRE_06g287700v5, CHLRE_06g288908v5, CHLRE_06g291600v5, CHLRE_06g293300v5, CHLRE_06g296200v5, CHLRE_06g301000v5, CHLRE_06g302800v5, CHLRE_06g303100v5, CHLRE_06g303150v5, CHLRE_06g304050v5, CHLRE_06g306050v5, CHLRE_06g306950v5, CHLRE_06g310100v5, CHLRE_07g314500v5, CHLRE_07g316650v5, CHLRE_07g319350v5, CHLRE_07g320050v5, CHLRE_07g322350v5, CHLRE_07g324866v5,
CHLRE_07g324932v5, CHLRE_07g325739v5, CHLRE_07g325754v5, CHLRE_07g325759v5, CHLRE_07g329850v5, CHLRE_07g331300v5, CHLRE_07g332300v5, CHLRE_07g332700v5, CHLRE_07g334950v5, CHLRE_07g339850v5, CHLRE_07g339900v5, CHLRE_07g340250v5, CHLRE_07g340300v5, CHLRE_07g341251v5, CHLRE_07g346550v5, CHLRE_07g347000v5, CHLRE_07g348450v5, CHLRE_07g349000v5, CHLRE_07g349520v5, CHLRE_07g349540v5, CHLRE_07g351800v5, CHLRE_07g351825v5, CHLRE_07g351900v5, CHLRE_07g352150v5, CHLRE_07g353000v5,
CHLRE_07g354250v5, CHLRE_08g358200v5, CHLRE_08g359900v5, CHLRE_08g364862v5, CHLRE_08g368150v5, CHLRE_08g368600v5, CHLRE_08g369700v5, CHLRE_08g369900v5, CHLRE_08g374200v5, CHLRE_08g378850v5, CHLRE_08g378950v5, CHLRE_08g379500v5, CHLRE_08g379600v5, CHLRE_08g379850v5, CHLRE_08g382800v5, CHLRE_08g384250v5, CHLRE_08g385000v5, CHLRE_08g385650v5, CHLRE_08g385750v5, CHLRE_09g387208v5, CHLRE_09g388689v5, CHLRE_09g388700v5, CHLRE_09g388875v5, CHLRE_09g389600v5, CHLRE_09g389650v5,
CHLRE_09g390097v5, CHLRE_09g390134v5, CHLRE_09g390171v5, CHLRE_09g390300v5, CHLRE_09g391356v5, CHLRE_09g393062v5, CHLRE_09g393650v5, CHLRE_09g393850v5, CHLRE_09g394400v5, CHLRE_09g395658v5, CHLRE_09g395695v5, CHLRE_09g396065v5, CHLRE_09g396102v5, CHLRE_09g398100v5, CHLRE_09g398750v5, CHLRE_09g400330v5, CHLRE_09g400450v5, CHLRE_09g400800v5, CHLRE_09g400849v5, CHLRE_09g400886v5, CHLRE_09g402330v5, CHLRE_09g402478v5, CHLRE_09g403250v5, CHLRE_09g403650v5, CHLRE_09g403850v5,
CHLRE_09g403950v5, CHLRE_09g404050v5, CHLRE_09g410332v5, CHLRE_09g411525v5, CHLRE_09g413200v5, CHLRE_09g413400v5, CHLRE_09g414650v5, CHLRE_09g416400v5, CHLRE_10g418900v5, CHLRE_10g419450v5, CHLRE_10g422900v5, CHLRE_10g423200v5, CHLRE_10g425000v5, CHLRE_10g425350v5, CHLRE_10g426292v5, CHLRE_10g429250v5, CHLRE_10g431950v5, CHLRE_10g432150v5, CHLRE_10g432250v5, CHLRE_10g434500v5, CHLRE_10g435750v5, CHLRE_10g436100v5, CHLRE_10g445700v5, CHLRE_10g451450v5, CHLRE_10g457700v5,
CHLRE_10g460700v5, CHLRE_10g460800v5, CHLRE_10g461150v5, CHLRE_10g462050v5, CHLRE_10g463500v5, CHLRE_10g463550v5, CHLRE_10g464550v5, CHLRE_11g467536v5, CHLRE_11g467568v5, CHLRE_11g467584v5, CHLRE_11g467585v5, CHLRE_11g467586v5, CHLRE_11g467588v5, CHLRE_11g467589v5, CHLRE_11g467626v5, CHLRE_11g467634v5, CHLRE_11g467636v5, CHLRE_11g467720v5, CHLRE_11g467770v5, CHLRE_11g477000v5, CHLRE_11g477450v5, CHLRE_11g481104v5, CHLRE_11g482800v5, CHLRE_11g483000v5, CHLRE_11g483100v5,
CHLRE_12g485600v5, CHLRE_12g486350v5, CHLRE_12g489850v5, CHLRE_12g490200v5, CHLRE_12g490800v5, CHLRE_12g493250v5, CHLRE_12g494500v5, CHLRE_12g498650v5, CHLRE_12g499850v5, CHLRE_12g504250v5, CHLRE_12g507750v5, CHLRE_12g509001v5, CHLRE_12g510600v5, CHLRE_12g514650v5, CHLRE_12g516600v5, CHLRE_12g516650v5, CHLRE_12g516750v5, CHLRE_12g516800v5, CHLRE_12g517000v5, CHLRE_12g517600v5, CHLRE_12g525300v5, CHLRE_12g525400v5, CHLRE_12g525750v5, CHLRE_12g525950v5, CHLRE_12g526051v5,
CHLRE_12g526150v5, CHLRE_12g526250v5, CHLRE_12g526295v5, CHLRE_12g526450v5, CHLRE_12g526650v5, CHLRE_12g527000v5, CHLRE_12g529550v5, CHLRE_12g530000v5, CHLRE_12g530550v5, CHLRE_12g535100v5, CHLRE_12g537400v5, CHLRE_12g538300v5, CHLRE_12g542900v5, CHLRE_12g543302v5, CHLRE_12g544550v5, CHLRE_12g545750v5, CHLRE_12g545950v5, CHLRE_12g547200v5, CHLRE_12g551250v5, CHLRE_12g552150v5, CHLRE_12g553300v5, CHLRE_12g554051v5, CHLRE_12g555800v5, CHLRE_12g558300v5, CHLRE_12g558700v5,
CHLRE_12g560668v5, CHLRE_13g563300v5, CHLRE_13g563733v5, CHLRE_13g564100v5, CHLRE_13g564500v5, CHLRE_13g565200v5, CHLRE_13g566350v5, CHLRE_13g566450v5, CHLRE_13g568050v5, CHLRE_13g568550v5, CHLRE_13g570250v5, CHLRE_13g571700v5, CHLRE_13g574250v5, CHLRE_13g574300v5, CHLRE_13g574350v5, CHLRE_13g575300v5, CHLRE_13g576100v5, CHLRE_13g576600v5, CHLRE_13g579650v5, CHLRE_13g582650v5, CHLRE_13g584100v5, CHLRE_13g589500v5, CHLRE_13g591050v5, CHLRE_13g592000v5, CHLRE_13g605000v5,
CHLRE_13g606600v5, CHLRE_13g607450v5, CHLRE_14g613750v5, CHLRE_14g623926v5, CHLRE_14g623950v5, CHLRE_14g626466v5, CHLRE_14g628200v5, CHLRE_14g628237v5, CHLRE_14g632650v5, CHLRE_14g632700v5, CHLRE_14g632750v5, CHLRE_14g632860v5, CHLRE_15g634878v5, CHLRE_15g635700v5, CHLRE_15g639503v5, CHLRE_15g640750v5, CHLRE_15g641100v5, CHLRE_16g649000v5, CHLRE_16g649100v5, CHLRE_16g654000v5, CHLRE_16g654300v5, CHLRE_16g657350v5, CHLRE_16g663200v5, CHLRE_16g664850v5, CHLRE_16g665364v5,
CHLRE_16g669800v5, CHLRE_16g672602v5, CHLRE_16g673600v5, CHLRE_16g673821v5, CHLRE_16g674065v5, CHLRE_16g674179v5, CHLRE_16g674291v5, CHLRE_16g674403v5, CHLRE_16g674900v5, CHLRE_16g675150v5, CHLRE_16g675750v5, CHLRE_16g676300v5, CHLRE_16g676309v5, CHLRE_16g676869v5, CHLRE_16g681802v5, CHLRE_16g683450v5, CHLRE_16g684400v5, CHLRE_16g684450v5, CHLRE_16g685389v5, CHLRE_16g686734v5, CHLRE_16g687400v5, CHLRE_16g687800v5, CHLRE_16g689300v5, CHLRE_16g689550v5, CHLRE_16g692228v5,
CHLRE_16g692350v5, CHLRE_16g694550v5, CHLRE_16g694950v5, CHLRE_17g696900v5, CHLRE_17g696950v5, CHLRE_17g698550v5, CHLRE_17g700133v5, CHLRE_17g702600v5, CHLRE_17g707650v5, CHLRE_17g707800v5, CHLRE_17g709500v5, CHLRE_17g709750v5, CHLRE_17g709900v5, CHLRE_17g710000v5, CHLRE_17g710600v5, CHLRE_17g710650v5, CHLRE_17g713750v5, CHLRE_17g715700v5, CHLRE_17g717100v5, CHLRE_17g719450v5, CHLRE_17g723300v5, CHLRE_17g726100v5, CHLRE_17g726950v5, CHLRE_17g728700v5, CHLRE_17g734250v5,
CHLRE_17g735550v5, CHLRE_17g736250v5, CHLRE_17g739250v5, CHLRE_17g741900v5, CHLRE_17g742250v5, CHLRE_17g742400v5, CHLRE_17g747397v5, CHLRE_19g750647v5, CHLRE_19g750797v5, CHLRE_19g750997v5, CHLRE_19g751097v5, CHLRE_19g751147v5, CHLRE_42g760447v5, CHLRE_51g761547v5

Enzyme classification > EC_2 transferases > EC_2.8 transferase transferring sulfur-containing group (3):
- CHLRE_02g114400v5 (uncharacterized protein)
- CHLRE_01g008891v5 (uncharacterized protein)
- CHLRE_09g401960v5 (uncharacterized protein)

Enzyme classification > EC_2 transferases > EC_2.9 transferase transferring selenium-containing group (1):
CHLRE_12g547750v5
